Organism: Streptomyces cahuitamycinicus. Proteins placed by automatic annotation (unreviewed entries).

Sub-pathway: UDP-alpha-D-glucuronate from UDP-alpha-D-glucose
Step 1 of 1: UDP-glucose 6-dehydrogenase (EC 1.1.1.22). Genes: C1J00_14100 (A0A2N8TRD8)
  UDP-alpha-D-glucose + 2 NAD(+) + H2O = UDP-alpha-D-glucuronate + 2 NADH + 3 H(+) [RHEA:23596]

Pathway: UDP-alpha-D-glucuronate biosynthesis (nucleotide-sugar biosynthesis) in Streptomyces cahuitamycinicus.
